Organism: Bordetella genomosp. 13. Proteins placed by automatic annotation (unreviewed entries).

Sub-pathway: menaquinol from 1,4-dihydroxy-2-naphthoate
Step 2 of 2: demethylmenaquinone methyltransferase (EC 2.1.1.163); 2-methoxy-6-polyprenyl-1,4-benzoquinol methylase (EC 2.1.1.201). Genes: ubiE (CAL15_21535, A0A1W6ZHT9)
  a 2-demethylmenaquinol + S-adenosyl-L-methionine = a menaquinol + S-adenosyl-L-homocysteine + H(+) [RHEA:42640]
  a 2-methoxy-6-(all-trans-polyprenyl)benzene-1,4-diol + S-adenosyl-L-methionine = a 5-methoxy-2-methyl-3-(all-trans-polyprenyl)benzene-1,4-diol + S-adenosyl-L-homocysteine + H(+) [RHEA:28286]

Pathway: menaquinone biosynthesis (quinol/quinone metabolism) in Bordetella genomosp. 13.
